# Cationic antimicrobial peptide (CAMP) resistance - Zunongwangia profunda
KEGG pathway zpr01503
Organism: Zunongwangia profunda (Prokaryotes > Bacteria > Bacteroidota > Zunongwangia)
The steps and any description are KEGG's general ones. This genome's genes are matched to them by orthology.
Class: Human Diseases > Drug resistance: antimicrobial

[Interactions and regulation (reference wiring, genes placed by orthology)]
ZPR_1958 [acrA] group (ZPR_1958 [acrA], ZPR_4346 [acrA], ZPR_0293 [acrA], ZPR_1588 [acrA], ZPR_2517 [acrA], ZPR_4106 [acrA]) binds ZPR_0607 [tolC] group (ZPR_0607 [tolC], ZPR_4645 [tolC], ZPR_1802 [tolC], ZPR_4108 [tolC], ZPR_4141 [tolC], ZPR_3568 [tolC], ZPR_1586 [tolC], ZPR_2518 [tolC]).
ZPR_2366 [lpxA] activates KDO2-lipid A.

[Genes]
ZPR_2742: N-acetylmuramoyl-L-alanine amidase [K01448; EC 3.5.1.28]
ZPR_1776: N-acetylmuramoyl-L-alanine amidase [K01448; EC 3.5.1.28]
ZPR_2422: cyclophilin-type peptidyl-prolyl cis-trans isomerase [K03767; EC 5.2.1.8]
ZPR_0846: cyclophilin/FKBP-type peptidyl-prolyl cis-trans isomerase [K03767; EC 5.2.1.8]
ZPR_1958: efflux transporter, RND family, MFP subunit [K03585]
ZPR_4346: multidrug resistance protein, AcrA/AcrE family protein [K03585]
ZPR_0293: HlyD family secretion protein [K03585]
ZPR_1588: putative multidrug resistance protein (substrate binding lipoprotein) [K03585]
ZPR_2517: RND family efflux transporter MFP subunit [K03585]
ZPR_4106: putative multidrug resistance protein (substrate binding lipoprotein) [K03585]
ZPR_0607: HlyD family secretion protein [K12340]
ZPR_4645: outer membrane efflux protein [K12340]
ZPR_1802: putative outer membrane protein [K12340]
ZPR_4108: outer membrane protein, putative [K12340]
ZPR_4141: outer membrane efflux protein [K12340]
ZPR_3568: outer membrane efflux protein precursor [K12340]
ZPR_1586: outer membrane protein, putative [K12340]
ZPR_2518: outer membrane efflux protein [K12340]
ZPR_2366: UDP-N-acetylglucosamine acyltransferase [K00677; EC 2.3.1.129]
